# Cell wall organisation > cell wall proteins > hydroxyproline-rich glycoprotein activities > extensin activities > extensin glycosylation > extensin beta-1,3-arabinofuranosyltransferase (XEG113)

Organism: Chenopodium quinoa
Source: MapMan bin assignment (PLAZA 5.0)

Genes assigned to this bin (2):
- AUR62010484
- AUR62030410

Identifier: 21.4.1.3.3.3
Parent bin: Cell wall organisation > cell wall proteins > hydroxyproline-rich glycoprotein activities > extensin activities > extensin glycosylation
